Sulfur metabolism in Yersinia pestis CO92
Subsystem of EMBL GEMs Yersinia pestis CO92, a genome-scale metabolic model of Yersinia pestis CO92. It holds 3 reactions and 3 genes.
The model file names no subsystems; reactions are grouped by the subsystem or pathway that their identifiers have in BiGG, VMH, KEGG or MetaCyc, so a group may be only a fragment of its pathway.

1. Aminoacetaldehyde oxidation
   Aminoacetaldehyde + H2O + Nicotinamide adenine dinucleotide -> Glycine + 2 H+ + Nicotinamide adenine dinucleotide - reduced  (cytosol)
   Genes: YP_002348171.1

2. Thiosulfate Reductase, EC 2.8.1.3
   2 Reduced glutathione + Thiosulfate <-> Oxidized glutathione + Hydrogen sulfide + Sulfite  (cytosol)

3. Sulfite reductase (NADPH2), EC 1.8.1.2
   5 H+ + 3 Nicotinamide adenine dinucleotide phosphate - reduced + Sulfite -> 3 H2O + Hydrogen sulfide + 3 Nicotinamide adenine dinucleotide phosphate  (cytosol)
   Genes: YP_002348263.1 and YP_002348264.1